Pathway: Phenylalanine, tyrosine and tryptophan biosynthesis - Pseudomonas psychrophila
KEGG pathway ppsh00400
Organism: Pseudomonas psychrophila (Prokaryotes > Bacteria > other Gammaproteobacteria > Pseudomonas)
Derived from the reference map by orthology, which does not show that the pathway is active here.
Class: Metabolism > Amino acid metabolism

Shikimate pathway, phosphoenolpyruvate + erythrose-4P => chorismate (module M00022, complete in this genome):
1. Phosphoenolpyruvate + D-Erythrose 4-phosphate => 2-Dehydro-3-deoxy-D-arabino-heptonate 7-phosphate. Phosphoenolpyruvate + D-Erythrose 4-phosphate + H2O <=> 2-Dehydro-3-deoxy-D-arabino-heptonate 7-phosphate + Orthophosphate (R01826, EC 2.5.1.54). Catalysed by 3-deoxy-7-phosphoheptulonate synthase: G5J76_10240, G5J76_10915, G5J76_13675.
2. 2-Dehydro-3-deoxy-D-arabino-heptonate 7-phosphate => 3-Dehydroquinate. 2-Dehydro-3-deoxy-D-arabino-heptonate 7-phosphate <=> 3-Dehydroquinate + Orthophosphate (R03083, EC 4.2.3.4). Catalysed by 3-dehydroquinate synthase: aroB (G5J76_01310).
3. 3-Dehydroquinate <=> 3-Dehydroshikimate. 3-Dehydroquinate <=> 3-Dehydroshikimate + H2O (R03084, EC 4.2.1.10). Catalysed by 3-dehydroquinate dehydratase II: aroQ (G5J76_00320).
4. 3-Dehydroshikimate <=> Shikimate. Shikimate + NADP+ <=> 3-Dehydroshikimate + NADPH + H+ (R02413, EC 1.1.1.25). Catalysed by shikimate dehydrogenase: aroE (G5J76_03080), G5J76_12075, aroE (G5J76_17500).
5. Shikimate => Shikimate 3-phosphate. ATP + Shikimate <=> ADP + Shikimate 3-phosphate (R02412, EC 2.7.1.71). Catalysed by shikimate kinase: aroK (G5J76_01315).
6. Shikimate 3-phosphate <=> 5-O-(1-Carboxyvinyl)-3-phosphoshikimate. Phosphoenolpyruvate + Shikimate 3-phosphate <=> Orthophosphate + 5-O-(1-Carboxyvinyl)-3-phosphoshikimate (R03460, EC 2.5.1.19). Catalysed by cyclohexadieny/prephenate dehydrogenase / 3-phosphoshikimate 1-carboxyvinyltransferase: G5J76_11555.
7. 5-O-(1-Carboxyvinyl)-3-phosphoshikimate => Chorismate. 5-O-(1-Carboxyvinyl)-3-phosphoshikimate <=> Chorismate + Orthophosphate (R01714, EC 4.2.3.5). Catalysed by chorismate synthase: aroC (G5J76_18485).

Tryptophan biosynthesis, chorismate => tryptophan (module M00023, complete in this genome):
1. Chorismate => Anthranilate. Chorismate + Ammonia <=> Anthranilate + Pyruvate + H2O (R00985, EC 4.1.3.27). Catalysed by anthranilate synthase component I: G5J76_05265; anthranilate synthase component II: G5J76_05275. Alternatively: Chorismate + L-Glutamine <=> Anthranilate + Pyruvate + L-Glutamate (R00986, EC 4.1.3.27). Catalysed by anthranilate synthase component I: G5J76_05265; anthranilate synthase component II: G5J76_05275.
2. Anthranilate <=> N-(5-Phospho-D-ribosyl)anthranilate. N-(5-Phospho-D-ribosyl)anthranilate + Diphosphate <=> Anthranilate + 5-Phospho-alpha-D-ribose 1-diphosphate (R01073, EC 2.4.2.18). Catalysed by anthranilate phosphoribosyltransferase: trpD (G5J76_05280).
3. N-(5-Phospho-D-ribosyl)anthranilate <=> 1-(2-Carboxyphenylamino)-1-deoxy-D-ribulose 5-phosphate (R03509, EC 5.3.1.24). Catalysed by phosphoribosylanthranilate isomerase: G5J76_12835.
4. 1-(2-Carboxyphenylamino)-1-deoxy-D-ribulose 5-phosphate <=> Indoleglycerol phosphate. 1-(2-Carboxyphenylamino)-1-deoxy-D-ribulose 5-phosphate <=> Indoleglycerol phosphate + CO2 + H2O (R03508, EC 4.1.1.48). Catalysed by indole-3-glycerol phosphate synthase: trpC (G5J76_05285).
5. Indoleglycerol phosphate <=> L-Tryptophan. L-Serine + Indoleglycerol phosphate <=> L-Tryptophan + D-Glyceraldehyde 3-phosphate + H2O (R02722, EC 4.2.1.20). Catalysed by tryptophan synthase alpha chain: G5J76_03275; tryptophan synthase beta chain: trpB (G5J76_03280).

Phenylalanine biosynthesis, chorismate => phenylpyruvate => phenylalanine (module M00024, complete in this genome):
1. Chorismate <=> Prephenate (R01715, EC 5.4.99.5). Catalysed by chorismate mutase / prephenate dehydratase: pheA (G5J76_11545).
2. Prephenate => Phenylpyruvate. Prephenate <=> Phenylpyruvate + H2O + CO2 (R01373, EC 4.2.1.51). Catalysed by chorismate mutase / prephenate dehydratase: pheA.
3. Phenylpyruvate <=> L-Phenylalanine. L-Phenylalanine + 2-Oxoglutarate <=> Phenylpyruvate + L-Glutamate (R00694, EC 2.6.1.1, 2.6.1.57, 2.6.1.9). Catalysed by aspartate aminotransferase: G5J76_19070; histidinol-phosphate aminotransferase: G5J76_11550, G5J76_22580; aromatic-amino-acid transaminase: G5J76_17550.

Tyrosine biosynthesis, chorismate => arogenate => tyrosine (module M00040, complete in this genome):
1. Chorismate <=> Prephenate. Reaction R01715 (pheA), as in step 1 of module M00024.
2. Prephenate => L-Arogenate. Oxaloacetate + L-Arogenate <=> L-Aspartate + Prephenate (R01731, EC 2.6.1.57). Catalysed by aromatic-amino-acid transaminase: G5J76_17550.
3. L-Arogenate => L-Tyrosine. L-Arogenate + NAD+ <=> L-Tyrosine + CO2 + NADH + H+ (R00732, EC 1.3.1.43). Catalysed by cyclohexadieny/prephenate dehydrogenase / 3-phosphoshikimate 1-carboxyvinyltransferase: G5J76_11555.

Tyrosine biosynthesis, chorismate => HPP => tyrosine (module M00025, partly present):
1. Chorismate <=> Prephenate. Reaction R01715 (pheA), as in step 1 of module M00024.
2. Prephenate <=> 3-(4-Hydroxyphenyl)pyruvate. Prephenate + NAD+ <=> 3-(4-Hydroxyphenyl)pyruvate + CO2 + NADH + H+ (R01728, EC 1.3.1.12). Catalysed by cyclohexadieny/prephenate dehydrogenase / 3-phosphoshikimate 1-carboxyvinyltransferase: G5J76_11555.
3. 3-(4-Hydroxyphenyl)pyruvate <=> L-Tyrosine. L-Tyrosine + 2-Oxoglutarate <=> 3-(4-Hydroxyphenyl)pyruvate + L-Glutamate (R00734, EC 2.6.1.1, 2.6.1.57, 2.6.1.9). Catalysed by aspartate aminotransferase: G5J76_19070; histidinol-phosphate aminotransferase: G5J76_11550, G5J76_22580; aromatic-amino-acid transaminase: G5J76_17550.

Further reactions:
- L-Arogenate => L-Phenylalanine. L-Arogenate <=> L-Phenylalanine + H2O + CO2 (R00691, EC 4.2.1.51). Catalysed by chorismate mutase / prephenate dehydratase: pheA.
- 3-Dehydroshikimate => 3,4-Dihydroxybenzoate. 3-Dehydroshikimate <=> 3,4-Dihydroxybenzoate + H2O (R01627, EC 4.2.1.118). Catalysed by 3-dehydroshikimate dehydratase: G5J76_06155.
- Shikimate <=> 3-Dehydroshikimate. Shikimate + PQQ <=> 3-Dehydroshikimate + PQQH2 (R02415, EC 1.1.5.8). Catalysed by quinate dehydrogenase (quinone): G5J76_15495.
- Indoleglycerol phosphate <=> Indole. Indoleglycerol phosphate <=> Indole + D-Glyceraldehyde 3-phosphate (R02340, EC 4.2.1.20). Catalysed by tryptophan synthase alpha chain: G5J76_03275; tryptophan synthase beta chain: trpB.
- Indole => L-Tryptophan. L-Serine + Indole <=> L-Tryptophan + H2O (R00674, EC 4.2.1.20). Catalysed by tryptophan synthase alpha chain: G5J76_03275; tryptophan synthase beta chain: trpB.
- L-Phenylalanine => L-Tyrosine. Tetrahydrobiopterin + L-Phenylalanine + Oxygen <=> Dihydrobiopterin + L-Tyrosine + H2O (R01795, EC 1.14.16.1). Catalysed by phenylalanine-4-hydroxylase: G5J76_19060.
- Quinate <=> 3-Dehydroquinate. Quinate + PQQ <=> PQQH2 + 3-Dehydroquinate (R01873, EC 1.1.5.8). Catalysed by quinate dehydrogenase (quinone): G5J76_15495.

Compounds on the reference map, across all species:
Phosphoenolpyruvate; L-Tryptophan; L-Phenylalanine; L-Tyrosine; Anthranilate; 5-Phospho-alpha-D-ribose 1-diphosphate; Phenylpyruvate; 3,4-Dihydroxybenzoate; Chorismate; Prephenate; D-Erythrose 4-phosphate; Quinate; D-Fructose 1,6-bisphosphate; L-Aspartate 4-semialdehyde; Indole; Shikimate; 3-Hydroxybenzoate; L-Arogenate; 3-Dehydroquinate; D-Fructose 1-phosphate; 3-(4-Hydroxyphenyl)pyruvate; 5-O-(1-Carboxyvinyl)-3-phosphoshikimate; 1-(2-Carboxyphenylamino)-1-deoxy-D-ribulose 5-phosphate; 3-Dehydroshikimate; Shikimate 3-phosphate; Indoleglycerol phosphate; N-(5-Phospho-D-ribosyl)anthranilate; 2-Dehydro-3-deoxy-D-arabino-heptonate 7-phosphate; 6-Deoxy-5-ketofructose 1-phosphate; 2-Amino-3,7-dideoxy-D-threo-hept-6-ulosonic acid; L-Homophenylalanine; 2-Oxo-4-phenylbutyric acid; 2-Benzylmalic acid; 3-Benzylmalic acid; (4R,5R)-4,5-Dihydroxycyclohexa-1(6),2-diene-1-carboxylate

Modules complete in this genome:
- Shikimate pathway, phosphoenolpyruvate + erythrose-4P => chorismate (M00022)
- Tryptophan biosynthesis, chorismate => tryptophan (M00023)
- Phenylalanine biosynthesis, chorismate => phenylpyruvate => phenylalanine (M00024)
- Tyrosine biosynthesis, chorismate => arogenate => tyrosine (M00040)

Related pathways:
- Glycolysis / Gluconeogenesis; Pentose phosphate pathway; Ubiquinone and other terpenoid-quinone biosynthesis; Tyrosine metabolism; Phenylalanine metabolism; Benzoate degradation; Tryptophan metabolism; Carbon fixation by Calvin cycle; Folate biosynthesis; Biosynthesis of siderophore group nonribosomal peptides
